Pathway: Peroxisome - Leishmania panamensis
KEGG pathway lpan04146
Organism: Leishmania panamensis (Eukaryotes > Protists > Euglenozoa > Kinetoplasts)
Projected from a reference pathway through KEGG orthologs, so not all of it need apply to this organism.
Only part of this genome's gene assignments is listed here.
Class: Cellular Processes > Transport and catabolism

Interactions and regulation (reference wiring, genes placed by orthology):
Key: -> activation, -| inhibition, => induced expression, =| repressed expression, --- binding, -+- dissociation, ..> indirect effect, -/- lost interaction, ... state change.
PEX7 is linked to PEX5 (relation type not given)
PEX5 is linked to PEX14 (relation type not given)

Genes:
LPMP_100290: isocitrate dehydrogenase [NADP], mitochondrial precursor, putative [K00031; EC 1.1.1.42]
LPMP_332660: isocitrate dehydrogenase, putative [K00031; EC 1.1.1.42]
DAT (LPMP_201130): glyceronephosphate O-acyltransferase [K00649; EC 2.3.1.42]
ADS1 (LPMP_300130): alkyldihydroxyacetonephosphate synthase [K00803; EC 2.5.1.26]
LPMP_310540: mevalonate kinase, putative [K00869; EC 2.7.1.36]
LPMP_010510: long-chain-fatty-acid-CoA ligase, putative [K01897; EC 6.2.1.3]
LPMP_010530: long-chain-fatty-acid-CoA ligase, putative [K01897; EC 6.2.1.3]
ABCD3 (LPMP_331940): ATP-binding cassette, subfamily D (ALD), member 3 [K05677; EC 7.6.2.4]
PEX2 (LPMP_252320): peroxin-2 [K06664; EC 2.3.2.27, 2.3.2.36]
LPMP_343110: Peroxin 19 [K13337]
PEX7 (LPMP_290730): peroxin-7 [K13341]
PEX5 (LPMP_341290): peroxin-5 [K13342]
PEX14 (LPMP_212150): peroxin-14 [K13343]
PEX12 (LPMP_191110): peroxin-12 [K13345]
LPMP_252390: hypothetical protein [K13346; EC 2.3.2.27]
